Solute transport > channels > MIP family > Nodulin-26-like intrinsic protein (NIP)
Petunia axillaris, MapMan bin assignment (PLAZA 5.0)

Identifier: 24.3.1.1
Parent bin: Solute transport > channels > MIP family

Genes assigned to this bin (11):
Peaxi162Scf01257g00026 Peaxi162Scf00332g00434 Peaxi162Scf00854g00222 Peaxi162Scf01279g00027 Peaxi162Scf01329g00003 Peaxi162Scf00451g00815 Peaxi162Scf00491g00089 Peaxi162Scf00112g00158 Peaxi162Scf00159g00513 Peaxi162Scf00003g00115 Peaxi162Scf00196g00058
